Pantothenate and CoA biosynthesis - Bartonella vinsonii subsp. berkhoffii
KEGG pathway bvn00770
Organism: Bartonella vinsonii subsp. berkhoffii (Prokaryotes > Bacteria > Alphaproteobacteria > Bartonella)
Genes are placed on KEGG's reference pathway by orthology. The organism may not use every step.
Class: Metabolism > Metabolism of cofactors and vitamins

Coenzyme A biosynthesis, pantothenate => CoA (module M00120, complete in this genome)
Step 1: Pantothenate => D-4'-Phosphopantothenate. ATP + Pantothenate <=> ADP + D-4'-Phosphopantothenate (R03018, EC 2.7.1.33). Catalysed by type I pantothenate kinase: coaA (BVwin_01850).
Step 2: D-4'-Phosphopantothenate => (R)-4'-Phosphopantothenoyl-L-cysteine. CTP + D-4'-Phosphopantothenate + L-Cysteine <=> CMP + Diphosphate + (R)-4'-Phosphopantothenoyl-L-cysteine (R04231, EC 6.3.2.5). Catalysed by phosphopantothenoylcysteine decarboxylase / phosphopantothenate---cysteine ligase: dfp (BVwin_00340).
Step 3: (R)-4'-Phosphopantothenoyl-L-cysteine => Pantetheine 4'-phosphate. (R)-4'-Phosphopantothenoyl-L-cysteine <=> Pantetheine 4'-phosphate + CO2 (R03269, EC 4.1.1.36). Catalysed by phosphopantothenoylcysteine decarboxylase / phosphopantothenate---cysteine ligase: dfp.
Step 4: Pantetheine 4'-phosphate <=> Dephospho-CoA. ATP + Pantetheine 4'-phosphate <=> Diphosphate + Dephospho-CoA (R03035, EC 2.7.7.3). Catalysed by pantetheine-phosphate adenylyltransferase: coaD (BVwin_08870).
Step 5: Dephospho-CoA => CoA. ATP + Dephospho-CoA <=> ADP + CoA (R00130, EC 2.7.1.24). Catalysed by dephospho-CoA kinase: coaE (BVwin_00040).

Pantothenate biosynthesis, valine/L-aspartate => pantothenate (module M00119, partly present)
Step 1: L-Valine <=> 3-Methyl-2-oxobutanoic acid. L-Valine + 2-Oxoglutarate <=> 3-Methyl-2-oxobutanoic acid + L-Glutamate (R01214, EC 2.6.1.42). Catalysed by branched-chain amino acid aminotransferase: ilvE (BVwin_08780).
Step 2: 3-Methyl-2-oxobutanoic acid => 2-Dehydropantoate. 5,10-Methylenetetrahydrofolate + 3-Methyl-2-oxobutanoic acid + H2O <=> Tetrahydrofolate + 2-Dehydropantoate (R01226, EC 2.1.2.11). Catalysed by 3-methyl-2-oxobutanoate hydroxymethyltransferase: panB (BVwin_04510).
Step 3: 2-Dehydropantoate <=> (R)-Pantoate. Reaction R02472. No gene is listed for this step.
Step 4: New starting compound: L-Aspartate => beta-Alanine. Reaction R00489. No gene is listed for this step.
Step 5: (R)-Pantoate + beta-Alanine => Pantothenate. ATP + (R)-Pantoate + beta-Alanine <=> AMP + Diphosphate + Pantothenate (R02473, EC 6.3.2.1). Catalysed by pantoate--beta-alanine ligase: panC (BVwin_04500).

Further reactions
- 3-Aminopropanal => beta-Alanine. 3-Aminopropanal + NAD+ + H2O <=> beta-Alanine + NADH + H+ (R00904, EC 1.2.1.3). Catalysed by aldehyde dehydrogenase (NAD+): aldA (BVwin_02810).
- CoA + Apo-[acyl-carrier protein] => Acyl-carrier protein + Adenosine 3',5'-bisphosphate. CoA + Apo-[acyl-carrier protein] <=> Adenosine 3',5'-bisphosphate + Acyl-carrier protein (R01625, EC 2.7.8.7). Catalysed by holo-[acyl-carrier protein] synthase: acpS (BVwin_04450).
- Pyruvate => (S)-2-Acetolactate. (S)-2-Acetolactate + CO2 <=> 2 Pyruvate (R00226, EC 2.2.1.6). Catalysed by acetolactate synthase I/II/III large subunit: ilvB (BVwin_06270).
- (S)-2-Acetolactate => (R)-2,3-Dihydroxy-3-methylbutanoate. (R)-2,3-Dihydroxy-3-methylbutanoate + NADP+ <=> (S)-2-Acetolactate + NADPH + H+ (R04439, EC 1.1.1.86). Catalysed by ketol-acid reductoisomerase: ilvC (BVwin_06320).
- (R)-2,3-Dihydroxy-3-methylbutanoate => 3-Methyl-2-oxobutanoic acid. (R)-2,3-Dihydroxy-3-methylbutanoate <=> 3-Methyl-2-oxobutanoic acid + H2O (R04441, EC 4.2.1.9). Catalysed by dihydroxy-acid dehydratase: ilvD (BVwin_00890).
- Pantetheine => Pantetheine 4'-phosphate. ATP + Pantetheine <=> ADP + Pantetheine 4'-phosphate (R02971, EC 2.7.1.33). Catalysed by type I pantothenate kinase: coaA.
- N-((R)-Pantothenoyl)-L-cysteine => (R)-4'-Phosphopantothenoyl-L-cysteine. ATP + N-((R)-Pantothenoyl)-L-cysteine <=> ADP + (R)-4'-Phosphopantothenoyl-L-cysteine (R04391, EC 2.7.1.33). Catalysed by type I pantothenate kinase: coaA.

Modules complete in this genome
- Coenzyme A biosynthesis, pantothenate => CoA (M00120)
